Phosphotransferase system (PTS) - Austwickia sp. Fred_18-Q3-R57-64_BATAC.85v2
KEGG pathway aus02060
Organism: Austwickia sp. Fred_18-Q3-R57-64_BATAC.85v2 (Prokaryotes > Bacteria > Actinomycetota > Austwickia)
Genes are placed on KEGG's reference pathway by orthology. The organism may not use every step.
Class: Environmental Information Processing > Membrane transport

[Interactions and regulation (reference wiring, genes placed by orthology)]
- ptsP activates IPK37_18840 [ptsH] by phosphorylation.
- IPK37_18840 [ptsH] activates IPK37_14310 [bglF], IPK37_18855 [mtlA] and IPK37_10480 [manXa] by phosphorylation.
- IPK37_10480 [manXa] is linked to D-Mannose 6-phosphate (relation type not given).
- IPK37_14310 [bglF] is linked to Arbutin 6-phosphate/Salicin 6-phosphate (relation type not given).
- IPK37_18855 [mtlA] is linked to D-Mannitol 1-phosphate (relation type not given).
- ptsP activates ptsP/IPK37_18840 [ptsH] by phosphorylation.
- ptsP/IPK37_18840 [ptsH] activates IPK37_18835 [fruA]/IPK37_18830 [fruB] by phosphorylation.
- D-Mannose is linked to IPK37_10480 [manXa] (relation type not given).
- pfkB is linked to beta-D-Fructose 1,6-bisphosphate (relation type not given).
- Arbutin/Salicin is linked to IPK37_14310 [bglF] (relation type not given).
- Mannitol is linked to IPK37_18855 [mtlA] (relation type not given).

[Genes]
- ptsP (IPK37_18845): phosphoenolpyruvate--protein phosphotransferase [K08483; EC 2.7.3.9]
- IPK37_18840: HPr family phosphocarrier protein [K02784]
- IPK37_14310: PTS transporter subunit EIIB [K02757; EC 2.7.1.-]
- IPK37_18855: PTS mannitol transporter subunit IICBA [K02800; EC 2.7.1.197]
- IPK37_10480: hypothetical protein [K02793; EC 2.7.1.191]
- ptsP (IPK37_14305): phosphoenolpyruvate--protein phosphotransferase [K23993; EC 2.7.3.9, 2.7.1.202]
- IPK37_18835: PTS fructose-like transporter subunit IIB [K02770; EC 2.7.1.202]
- IPK37_18830: PTS sugar transporter subunit IIA [K02768; EC 2.7.1.202]
- pfkB (IPK37_18825): 1-phosphofructokinase [K00882; EC 2.7.1.56]
